Organism: Brassica oleracea
Source: MapMan bin assignment (PLAZA 5.0)

Alpha-class (43):
BolC4t28245H, BolC3t16126H, BolC9t53344H, BolC4t28343H, BolC7t44347H, BolC9t60160H, BolC1t05839H, BolC4t21969H, BolC4t26574H, BolC8t52268H, BolC8t49178H, BolC3t12649H, BolC4t22629H, BolC9t54493H, BolC2t11610H, BolC2t06041H, BolC4t23724H, BolC2t06194H, BolC8t50701H, BolC5t31154H, BolC7t44314H, BolC2t11197H, BolC5t29809H, BolC3t15014H, BolC3t15088H,
BolC2t11720H, BolC6t39400H, BolC2t07651H, BolC4t26145H, BolC4t27340H, BolC4t21860H, BolC1t00006H, BolC2t06708H, BolC7t42855H, BolC9t59904H, BolC4t25253H, BolC8t49176H, BolC7t43875H, BolC2t08718H, BolC5t35028H, BolC8t49636H, BolC5t33866H, BolC2t08713H

Alpha-like-class (2):
BolC1t00012H, BolC7t46787H

Beta-class (3):
BolC1t02419H BolC7t40467H BolC7t46083H

Beta-like-class (2):
BolC1t02495H, BolC7t45358H

MapMan bin: Cell wall organisation > cell wall proteins > expansin activities
Identifier: 21.4.2
Parent bin: Cell wall organisation > cell wall proteins
Child terms with annotated genes: Cell wall organisation > cell wall proteins > expansin activities > alpha-class expansin (43); Cell wall organisation > cell wall proteins > expansin activities > alpha-like-class expansin (2); Cell wall organisation > cell wall proteins > expansin activities > beta-class expansin (3); Cell wall organisation > cell wall proteins > expansin activities > beta-like-class expansin (2)
